A KEGG organism pathway
Organism: Pseudomonas frederiksbergensis (Prokaryotes > Bacteria > other Gammaproteobacteria > Pseudomonas)
Projected from a reference pathway through KEGG orthologs, so not all of it need apply to this organism.

[Reaction sequence 1]
(1) L-Tyrosine <=> 3-(4-Hydroxyphenyl)pyruvate. L-Tyrosine + 2-Oxoglutarate <=> 3-(4-Hydroxyphenyl)pyruvate + L-Glutamate (R00734, EC 2.6.1.1, 2.6.1.57, 2.6.1.9). Catalysed by aspartate aminotransferase: PFAS1_19110; histidinol-phosphate aminotransferase: PFAS1_01225, PFAS1_06805, PFAS1_19890; aromatic-amino-acid transaminase: PFAS1_21225.
(2) 3-(4-Hydroxyphenyl)pyruvate => Homogentisate. 3-(4-Hydroxyphenyl)pyruvate + Oxygen <=> Homogentisate + CO2 (R02521, EC 1.13.11.27). Catalysed by 4-hydroxyphenylpyruvate dioxygenase: PFAS1_25320.
(3) Homogentisate => 4-Maleylacetoacetate. Homogentisate + Oxygen <=> 4-Maleylacetoacetate (R02519, EC 1.13.11.5). Catalysed by homogentisate 1,2-dioxygenase: PFAS1_06560.
(4) 4-Maleylacetoacetate <=> 4-Fumarylacetoacetate (R03181, EC 5.2.1.2). Catalysed by maleylacetoacetate isomerase: PFAS1_06550.
(5) 4-Fumarylacetoacetate => Acetoacetate + Fumarate. Acetoacetate + Fumarate <=> 4-Fumarylacetoacetate + H2O (R01364, EC 3.7.1.2). Catalysed by fumarylacetoacetase: PFAS1_06555.

[Further reactions]
5-Carboxymethyl-2-hydroxymuconate <=> 5-Carboxy-2-oxohept-3-enedioate (R04379, EC 5.3.3.10). Catalysed by 5-carboxymethyl-2-hydroxymuconate isomerase: PFAS1_18570.
3,4-Dihydroxyphenylacetaldehyde => 3,4-Dihydroxyphenylacetate. 3,4-Dihydroxyphenylacetaldehyde + NAD+ + H2O <=> 3,4-Dihydroxyphenylacetate + NADH + H+ (R03300, EC 1.2.1.39). Catalysed by phenylacetaldehyde dehydrogenase: PFAS1_02690.
Tyramine => 4-Hydroxyphenylacetaldehyde. Tyramine + H2O + Oxygen <=> 4-Hydroxyphenylacetaldehyde + Ammonia + Hydrogen peroxide (R02382, EC 1.4.3.4). Catalysed by monoamine oxidase: PFAS1_13255.
4-Hydroxyphenylacetaldehyde <=> 4-Hydroxyphenylacetate. 4-Hydroxyphenylacetaldehyde + NAD+ + H2O <=> 4-Hydroxyphenylacetate + NADH + H+ (R02695, EC 1.2.1.39). Catalysed by phenylacetaldehyde dehydrogenase: PFAS1_02690.
Succinate semialdehyde => Succinate. Succinate semialdehyde + NAD+ + H2O <=> Succinate + NADH + H+ (R00713, EC 1.2.1.16). Catalysed by succinate-semialdehyde dehydrogenase / glutarate-semialdehyde dehydrogenase: PFAS1_10160, gabD (PFAS1_24470).
Succinate semialdehyde => Succinate. Succinate semialdehyde + NADP+ + H2O <=> Succinate + NADPH + H+ (R00714, EC 1.2.1.16, 1.2.1.79). Catalysed by succinate-semialdehyde dehydrogenase / glutarate-semialdehyde dehydrogenase: PFAS1_10160, gabD.
Dopamine => 3,4-Dihydroxyphenylacetaldehyde. Dopamine + H2O + Oxygen <=> 3,4-Dihydroxyphenylacetaldehyde + Ammonia + Hydrogen peroxide (R04300, EC 1.4.3.4). Catalysed by monoamine oxidase: PFAS1_13255.
3-Methoxytyramine => 3-Methoxy-4-hydroxyphenylacetaldehyde. 3-Methoxytyramine + H2O + Oxygen <=> 3-Methoxy-4-hydroxyphenylacetaldehyde + Hydrogen peroxide + Ammonia (R04890, EC 1.4.3.4). Catalysed by monoamine oxidase: PFAS1_13255.
L-Noradrenaline => 3,4-Dihydroxymandelaldehyde. L-Noradrenaline + H2O + Oxygen <=> 3,4-Dihydroxymandelaldehyde + Ammonia + Hydrogen peroxide (R02532, EC 1.4.3.4). Catalysed by monoamine oxidase: PFAS1_13255.
L-Normetanephrine => 3-Methoxy-4-hydroxyphenylglycolaldehyde. L-Normetanephrine + H2O + Oxygen <=> 3-Methoxy-4-hydroxyphenylglycolaldehyde + Ammonia + Hydrogen peroxide (R04893, EC 1.4.3.4). Catalysed by monoamine oxidase: PFAS1_13255.
L-Adrenaline => 3,4-Dihydroxymandelaldehyde. L-Adrenaline + H2O + Oxygen <=> 3,4-Dihydroxymandelaldehyde + Methylamine + Hydrogen peroxide (R02919, EC 1.4.3.4). Catalysed by monoamine oxidase: PFAS1_13255.
L-Metanephrine => 3-Methoxy-4-hydroxyphenylglycolaldehyde. L-Metanephrine + H2O + Oxygen <=> 3-Methoxy-4-hydroxyphenylglycolaldehyde + Hydrogen peroxide + Methylamine (R04894, EC 1.4.3.4). Catalysed by monoamine oxidase: PFAS1_13255.
3,4-Dihydroxyphenylethyleneglycol <=> 3,4-Dihydroxymandelaldehyde. 3,4-Dihydroxyphenylethyleneglycol + NAD+ <=> 3,4-Dihydroxymandelaldehyde + NADH + H+ (R04880, EC 1.1.1.1). Catalysed by S-(hydroxymethyl)glutathione dehydrogenase / alcohol dehydrogenase: PFAS1_17490; alcohol dehydrogenase: PFAS1_00945, PFAS1_18195.

Name of this pathway: Tyrosine metabolism - Pseudomonas frederiksbergensis
KEGG pathway pfk00350
Class: Metabolism > Amino acid metabolism

[Modules complete in this genome]
Tyrosine degradation, tyrosine => homogentisate (M00044)
